# Base excision repair - Tepidiforma flava
KEGG pathway tfla03410
Organism: Tepidiforma flava (Prokaryotes > Bacteria > Chloroflexota > Tepidiforma)
Derived from the reference map by orthology, which does not show that the pathway is active here.
Class: Genetic Information Processing > Replication and repair

Genes
* O0235_01090: exodeoxyribonuclease III [K01142; EC 3.1.11.2]
* O0235_14065: deoxyribonuclease IV [K01151; EC 3.1.21.2]
* O0235_05600: DNA-3-methyladenine glycosylase [K01247; EC 3.2.2.21]
* ligA (O0235_02980): NAD-dependent DNA ligase LigA [K01972; EC 6.5.1.2]
* O0235_07875: hypothetical protein [K03575; EC 3.2.2.31]
* O0235_12010: A/G-specific adenine glycosylase [K03575; EC 3.2.2.31]
* O0235_10400: mismatch-specific DNA-glycosylase [K03649; EC 3.2.2.28]
* O0235_13610: hypothetical protein [K05522; EC 3.2.2.-, 4.2.99.18]
* mutM (O0235_06660): bifunctional DNA-formamidopyrimidine glycosylase/DNA-(apurinic or apyrimidinic site) lyase [K10563; EC 3.2.2.23, 4.2.99.18]
* O0235_08700: hypothetical protein [K10563; EC 3.2.2.23, 4.2.99.18]
* O0235_12125: endonuclease III [K10773; EC 3.2.2.-, 4.2.99.18]
* O0235_11815: uracil-DNA glycosylase [K21929; EC 3.2.2.27]
* O0235_12275: hypothetical protein [K21929; EC 3.2.2.27]
